Pathway: Proteasome - Methanocorpusculum labreanum
KEGG pathway mla03050
Organism: Methanocorpusculum labreanum (Prokaryotes > Archaea > Methanobacteriota > Methanocorpusculum)
Genes are placed on KEGG's reference pathway by orthology. The organism may not use every step.
Class: Genetic Information Processing > Folding, sorting and degradation

The proteasome is a protein-destroying apparatus involved in many essential cellular functions, such as regulation of cell cycle, cell differentiation, signal transduction pathways, antigen processing for appropriate immune responses, stress signaling, inflammatory responses, and apoptosis. It is capable of degrading a variety of cellular proteins in a rapid and timely fashion and most substrate proteins are modified by ubiquitin before their degradation by the proteasome. The proteasome is a large protein complex consisting of a proteolytic core called the 20S particle and ancillary factors that regulate its activity in various ways. The most common form is the 26S proteasome containing one 20S core particle and two 19S regulatory particles that enable the proteasome to degrade ubiquitinated proteins by an ATP-dependent mechanism. Another form is the immunoproteasome containing two 11S regulatory particles, PA28 alpha and PA28 beta, which are induced by interferon gamma under the conditions of intensified immune response. Other regulatory particles include PA28 gamma and PA200. Although PA28 gamma also belongs to a family of activators of the 20S proteasome, it is localized within the nucleus and forms a homoheptamer. PA28 gamma has been implicated in the regulation of cell cycle progression and apoptosis. PA200 has been identified as a large nuclear protein that stimulates proteasomal hydrolysis of peptides.

Genes
* Mlab_0867: 26S proteasome subunit P45 family [K03420]
* Mlab_1174: 26S proteasome subunit P45 family [K03420]
* Mlab_1341: Proteasome endopeptidase complex [K03432; EC 3.4.25.1]
* Mlab_1015: Proteasome endopeptidase complex [K03433; EC 3.4.25.1]
